Fatty Acid Metabolism in Hyphomonas jannaschiana VP2
Subsystem of EMBL GEMs Hyphomonas jannaschiana VP2, a genome-scale metabolic model of Hyphomonas jannaschiana VP2. It holds 4 reactions and 1 gene.
The model file names no subsystems; reactions are grouped by the subsystem or pathway that their identifiers have in BiGG, VMH, KEGG or MetaCyc, so a group may be only a fragment of its pathway.

1. PLCD
   H2O + Phosphatidyl 1D myo inositol → 1,2-Diacyl-sn-glycerol (dihexadecanoyl, n-C16:0) + H+ + 1D-myo-Inositol 1-phosphate  (cytosol)
   Genes: WP_035579721.1

2. PLIPA1E160, EC 3.1.1.32
   H2O + Phosphatidylethanolamine (dihexadecanoyl, n-C16:0) → 2-Acyl-sn-glycero-3-phosphoethanolamine (n-C16:0) + H+ + Hexadecanoate (n-C16:0)  (cytosol)

3. PLIPA1E180, EC 3.1.1.32
   H2O + Phosphatidylethanolamine (dioctadecanoyl, n-C18:0) → 2-Acyl-sn-glycero-3-phosphoethanolamine (n-C18:0) + H+ + Octadecanoate (n-C18:0)  (cytosol)

4. FAS200
   3 H+ + Malonyl-CoA + 2 NADPH + Octadecanoate (n-C18:0) → CO2 + CoA + H2O + 2 NADP+ + Arachidic acid  (cytosol)